One subsystem of AGORA2 Lachnospiraceae nov ERR2221344, a genome-scale metabolic model of Lachnospiraceae nov ERR2221344, version 2.01: 12 reactions and 21 genes.
Reactions are grouped by the subsystem they have in other AGORA2 strains.

1. Carbamoyl-Phosphate Synthase (Glutamine-Hydrolysing), EC 6.3.5.5
   2 ATP + L-glutamine + H2O + Bicarbonate => 2 ADP + Carbamoyl phosphate + L-glutamate + 2 H+ + phosphate  (cytoplasm)
   Genes: ERR2221344.contigs.RAST.CDS.140 and (ERR2221344.contigs.RAST.CDS.141 or ERR2221344.contigs.RAST.CDS.2072)

2. aspartate carbamoyltransferase, EC 2.1.3.2
   L-aspartate + Carbamoyl phosphate => N-Carbamoyl-L-aspartate + H+ + phosphate  (cytoplasm)
   Genes: ERR2221344.contigs.RAST.CDS.4845 or ERR2221344.contigs.RAST.CDS.4844

3. Dihydroorotase, EC 3.5.2.3
   (S)-dihydroorotate + H2O <=> N-Carbamoyl-L-aspartate + H+  (cytoplasm)
   Genes: ERR2221344.contigs.RAST.CDS.3350

4. CTP Synthase (Glutamine), EC 6.3.4.2
   ATP + L-glutamine + H2O + UTP => ADP + CTP + L-glutamate + 2 H+ + phosphate  (cytoplasm)
   Genes: ERR2221344.contigs.RAST.CDS.2989

5. dihydoorotic acid dehydrogenase (quinone8), EC 1.3.5.2
   (S)-dihydroorotate + Ubiquinone-8 => Orotate + Ubiquinol-8  (cytoplasm)
   Genes: ERR2221344.contigs.RAST.CDS.3348 and ERR2221344.contigs.RAST.CDS.3347

6. Orotidine-5-phosphate pyrophosphate phosphoribosyltransferase, EC 2.4.2.10
   Orotate + 5-Phospho-alpha-D-ribose 1-diphosphate => Orotidine 5-phosphate + Diphosphate  (cytoplasm)
   Genes: ERR2221344.contigs.RAST.CDS.3346

7. Orotidine-5-Phosphate Decarboxylase, EC 4.1.1.23
   H+ + Orotidine 5-phosphate => CO2 + UMP  (cytoplasm)
   Genes: ERR2221344.contigs.RAST.CDS.3349

8. dihydroorotic acid (menaquinone-8), EC 1.3.5.2
   (S)-dihydroorotate + Menaquinone 8 => Menaquinol 8 + Orotate  (cytoplasm)
   Genes: ERR2221344.contigs.RAST.CDS.3348 and ERR2221344.contigs.RAST.CDS.3347

9. Uridine Kinase (ATP:Uridine), EC 2.7.1.213, 2.7.1.48
   ATP + Uridine => ADP + H+ + UMP  (cytoplasm)
   Genes: ERR2221344.contigs.RAST.CDS.4841

10. uridine kinase (GTP:Uridine), EC 2.7.1.48
   GTP + Uridine => GDP + H+ + UMP  (cytoplasm)
   Genes: ERR2221344.contigs.RAST.CDS.4841

11. uridine kinase (ITP:Uridine), EC 2.7.1.48
   ITP(3-) + Uridine => H+ + IDP(3-) + UMP  (cytoplasm)
   Genes: ERR2221344.contigs.RAST.CDS.4841

12. yUMP synthetase, EC 4.2.1.70
   alpha-D-Ribose 5-phosphate + uracil <=> H2O + Pseudouridine 5-phosphate  (cytoplasm)
   Genes: (ERR2221344.contigs.RAST.CDS.2726 and (ERR2221344.contigs.RAST.CDS.1023 or ERR2221344.contigs.RAST.CDS.569 or ERR2221344.contigs.RAST.CDS.4058)) or (ERR2221344.contigs.RAST.CDS.4618 and unknown genes and ERR2221344.contigs.RAST.CDS.4612 and (ERR2221344.contigs.RAST.CDS.4351 or ERR2221344.contigs.RAST.CDS.2775 or ERR2221344.contigs.RAST.CDS.3051))

Genes: ERR2221344.contigs.RAST.CDS.4845, ERR2221344.contigs.RAST.CDS.4844, ERR2221344.contigs.RAST.CDS.140, ERR2221344.contigs.RAST.CDS.141, ERR2221344.contigs.RAST.CDS.2072, ERR2221344.contigs.RAST.CDS.2989, ERR2221344.contigs.RAST.CDS.3348, ERR2221344.contigs.RAST.CDS.3347, ERR2221344.contigs.RAST.CDS.3350, ERR2221344.contigs.RAST.CDS.3349, ERR2221344.contigs.RAST.CDS.3346, ERR2221344.contigs.RAST.CDS.4841, ERR2221344.contigs.RAST.CDS.2726, ERR2221344.contigs.RAST.CDS.1023, ERR2221344.contigs.RAST.CDS.569, ERR2221344.contigs.RAST.CDS.4058, ERR2221344.contigs.RAST.CDS.4618, ERR2221344.contigs.RAST.CDS.4612, ERR2221344.contigs.RAST.CDS.4351, ERR2221344.contigs.RAST.CDS.2775, ERR2221344.contigs.RAST.CDS.3051

Subsystem: Pyrimidine synthesis